Organism: Riemerella anatipestifer RA-CH-1, genome GCF_000295655.1 (Bacteroidota); 3 of 5 orthologous groups of one pathway present.

- XapA, Purine nucleoside phosphorylase (COG0005; EC 2.4.2.1): B739_RS06010 (WP_014938159.1, 270 aa)
  (1) a purine D-ribonucleoside + phosphate = a purine nucleobase + alpha-D-ribose 1-phosphate. (2) a purine 2'-deoxy-D-ribonucleoside + phosphate = a purine nucleobase + 2-deoxy-alpha-D-ribose 1-phosphate
- Apt, Adenine/guanine phosphoribosyltransferases (COG0503; EC 2.4.2.7): B739_RS03305 (WP_038693633.1, 178 aa)
  AMP + diphosphate = 5-phospho-alpha-D-ribose 1-diphosphate + adenine
- HptA, Hypoxanthine-guanine phosphoribosyltransferase (COG0634; EC 2.4.2.8): B739_RS10115 (WP_014938889.1, 185 aa)
  IMP + diphosphate = hypoxanthine + 5-phospho-alpha-D-ribose 1-diphosphate
Not found in this genome: DeoD (COG0813), Hpt1 (COG2236)

Pathway or system: Purine salvage.
